Lipoprotein biosynthesis (signal peptide cleavage) in Komagataeibacter rhaeticus

Class: Protein modification. Proteins placed by automatic annotation (unreviewed entries).

Other members. Genes: lspA (GWK63_12215, A0A181CCZ2)
